Carbohydrate-active enzymes of one genome, by CAZy family (locus or protein name [GenBank protein]).
Glycoside Hydrolases (GH) in 38 proteins; GlycosylTransferases (GT) in 32 proteins; Polysaccharide Lyases (PL) in 7 proteins; Carbohydrate Esterases (CE) in 5 proteins; Auxiliary Activitys (AA) in 1 proteins; Carbohydrate-Binding Modules (CBM) in 5 proteins

GH1
  6-P-β-glucosidase (BglA;YPO1254) [CAC90089.1]
GH2
  β-galactosidase (LacZ;YPO1654) [CAC90476.1]
GH3
  YPO2803 (BglB) [CAC93037.1]
  β-hexosaminidase (NagZ;YPO1615) [CAC90437.1]
  YPO0616 [CAC89470.1]
GH4
  YPO0166 [CAC89029.1]
GH13
  α-amylase (MalS;YPO4080) [CAC93531.1]
  YPO3696 [CAC93164.1]
GH23
  YPO2922 (MltF) [CAC92170.1]
  YPO2438 [CAC91243.1]
  YPO0954 (MltC) [CAC89797.1]
  YPO0452 (SltY) [CAC89308.1]
GH23+CBM50+CBM50
  YPO1078 (MltD) [CAC89921.1]
GH24
  YPO2098 [CAC90911.1]
GH31
  YPO0848 [CAC89695.1]
GH36
  α-galactosidase (YPO1581) [CAC90403.1]
GH42
  YPO0852 [CAC89699.1]
GH53
  YPO0853 [CAC89700.1]
GH73
  YPO1807 [CAC90624.1]
GH77
  4-α-glucanotransferase (MalQ;YPO0126) [CAC88989.1]
GH94
  YPO0610 [CAC89464.1]
GH102
  YPO1025 [CAC89867.1]
GH103
  YPO2957 [CAC92202.1]
  YPO2081 [CAL20716.1]
GH105
  YPO0840 [CAL19510.1]
GH130
  YPO2474 [CAC91279.1]
GH154
  YPO0843 [CAL19513.1]
GH192
  YPO0608 [CAL19285.1]
GHnc
  YPO1473 [CAL20121.1]
  YPO0969 [CAL19637.1]
  YPO0966 [CAL19632.1]
  Yppcp1.05C [CAB53168.1]
  YPO1476 [CAL20124.1]
  YPO1604 (YceG) [CAL20249.1]
GT1
  YPO1985 [CAC90798.1]
GT2
  YPO3098 (WbyL) [CAC92338.1]
  YPO2421 (PmrF) [CAC91225.1]
  YPO1983 [CAC90796.1]
  haemin storage system R (HmsR;YPO1953) [CAC90768.1]
  YPO0187 [CAC89049.1]
  YPO0054 (KdtX) [CAC88921.1]
GT4
  YPO3104 (WbyK) [CAC92342.1]
  YPO3107 (WbyJ) [CAC92344.1]
GT5
  glycogen synthase (GlgA;YPO3939) [CAC93401.1]
GT9
  YPO0416 [CAC89274.1]
  YPO0186 [CAC89048.1]
  YPO0057 (RfaF) [CAC88924.1]
  YPO0056 [CAC88923.1]
GT19
  lipid-A-disaccharide synthase (LpxB;YPO1057) [CAC89899.1]
GT25
  YPO1382 [CAC90211.1]
GT26
  YPO3855 (WecG) [CAC93323.1]
GT28
  YPO0555 (MurG) [CAC89411.1]
GT30
  YPO0055 (KdtA) [CAC88922.1]
GT35
  glycogen phosphorylase (glgP,YPO3938) [CAC93400.1]
GT41
  YPO3246 (HmwC) [CAL21840.1]
GT51
  YPO3552 (MtgA) [CAC92781.1]
  YPO3393 (McrB) [CAC92623.1]
  YPO0145 (McrA) [CAC89008.1]
GT56
  YPO3857 [CAC93325.1]
GT60
  YPO2951 [CAC92197.1]
GT83
  YPO2418 [CAC91222.1]
GT108
  YPO2473 [CAL21101.1]
GT119
  YPO0554 (FtsW) [CAL19233.1]
  YPO2603 (MrdB) [CAL21226.1]
GT120
  YPO3856 (RffT) [CAL22443.1]
GT121
  YPO0417 [CAL19098.1]
PL2
  pectate lyase (PelY;YPO3994) (periplasmic) [CAC93455.1]
  exopolygalacturonate lyase (YPO1723) [CAC90543.1]
PL8
  YPO0824 [CAC89673.1]
PL17
  YPO3474 [CAC92703.1]
PL22
  YPO1713 [CAL20356.1]
PL38
  YPO3468 [CAL22056.1]
  YPO3473 [CAL22061.1]
CE4+GH153
  YPO1952 (HmsF) [CAC90767.1]
CE8
  YPO0424 [CAC89282.1]
CE9
  YPO2626 (NagA) [CAC92869.1]
  YPO0838 [CAC89685.1]
CE11
  YPO0561 (LpxC) [CAC89417.1]
AA10
  YPO3227 [CAC92462.1]
CBM32
  YPO3993 [CAC93454.1]
CBM34+GH13
  YPO3200 (MalZ) [CAC92435.1]
CBM48+GH13
  α-1,4-glucan branching enzyme (GlgB;YPO3942) [CAC93404.1]
  YPO3941 (GlgX) [CAC93403.1]

The entry described above is Yersinia pestis CO92.